One subsystem of Gut microbiome atlas model msp_1401c, a genome-scale metabolic model of unclassified Olsenella (metagenomic species pangenome msp_1401c): 4 reactions.
The model file names no subsystems; reactions are grouped by the subsystem or pathway that their identifiers have in BiGG, VMH, KEGG or MetaCyc, so a group may be only a fragment of its pathway.

- NAD + Formate => NADH + CO2 in the cytosol. Formate:NAD+ oxidoreductase (EC 1.2.1.2), no gene assigned.
- H2O + 2-Phosphoglycolate => Phosphate + H+ + Glycolate in the cytosol. 2-Phosphoglycolate phosphohydrolase (EC 3.1.3.18), no gene assigned.
- NAD + 1,2-Ethanediol <=> NADH + H+ + Glycolaldehyde in the cytosol. Glycol:NAD+ oxidoreductase (EC 1.1.1.77), no gene assigned.
- 2-Oxoglutarate + L-Glutamine + 2 H+ + 2 Reducedferredoxin => 2 L-Glutamate + 2 Oxidizedferredoxin in the cytosol. L-Glutamate:ferredoxin oxidoreductase (transaminating) (EC 1.4.7.1), no gene assigned.

Subsystem: Glyoxylate and dicarboxylate metabolism